Organism: Triticum dicoccoides
Source: MapMan bin assignment (PLAZA 5.0)

Genes assigned to this bin (2):
- LOC119317574 (ornithine carbamoyltransferase, chloroplastic-like)
- TRIDC6BG048710

MapMan bin: Amino acid metabolism > biosynthesis > glutamate family > glutamate-derived amino acids > arginine > ornithine carbamoyltransferase
Identifier: 4.1.1.1.2.2
Parent bin: Amino acid metabolism > biosynthesis > glutamate family > glutamate-derived amino acids > arginine
